Galactose metabolism in Leishmania donovani
Subsystem of Path2Models BMID000000142254, a genome-scale metabolic model of Leishmania donovani. It holds 12 reactions and 8 genes.
The model assigns no subsystems; reactions are grouped by the KEGG pathway of their KEGG reaction, so a group may be only a fragment of its pathway. Arrows are two-way because the pipeline did not curate directions.

reaction | equation | compartment | EC | gene rule | PMID
alpha-D-Glucose 1-phosphate 1,6-phosphomutase | alpha-D-glucose 6-phosphate(2-) <-> alpha-D-glucose 1-phosphate(2-) | intracellular | 5.4.2.10, 5.4.2.2, 5.4.2.5, 5.4.2.6, 5.4.2.8 | LDBPK_210700 | -
UTP:alpha-D-glucose-1-phosphate uridylyltransferase | H(+) + diphosphate(3-) + UDP-D-glucose(2-) <-> H(+) + UTP (3-) + alpha-D-glucose 1-phosphate(2-) | intracellular | 2.7.7.9 | LDBPK_180990 | -
UTP:D-Tagatose 6-phosphate 1-phosphotransferase | 2 H(+) + D-tagatose 1,6-bisphosphate + UDP <-> UTP (3-) + D-tagatofuranose 6-phosphate(2-) | intracellular | 2.7.1.11 | LDBPK_292620 | -
ATP:D-tagatose-6-phosphate 1-phosphotransferase | H(+) + D-tagatose 1,6-bisphosphate + ADP <-> ATP + D-tagatofuranose 6-phosphate(2-) | intracellular | 2.7.1.11, 2.7.1.144, 2.7.1.145, 2.7.1.56 | LDBPK_292620 | -
CTP:D-Tagatose 6-phosphate 1-phosphotransferase | 2 H(+) + D-tagatose 1,6-bisphosphate + CDP <-> CTP(3-) + D-tagatofuranose 6-phosphate(2-) | intracellular | 2.7.1.11 | LDBPK_292620 | -
ITP:D-Tagatose 6-phosphate 1-phosphotransferase | 2 H(+) + D-tagatose 1,6-bisphosphate + IDP <-> ITP(3-) + D-tagatofuranose 6-phosphate(2-) | intracellular | 2.7.1.11 | LDBPK_292620 | -
ATP:alpha-D-glucose 6-phosphotransferase | H(+) + alpha-D-glucose 6-phosphate(2-) + ADP <-> ATP + alpha-D-glucose | intracellular | 2.7.1.1, 2.7.1.2 | LDBPK_362450 or LDBPK_210300 | -
alpha-D-Glucose 6-phosphate phosphohydrolase | H2O + alpha-D-glucose 6-phosphate(2-) <-> phosphate + alpha-D-glucose | intracellular | 3.1.3.9 | LDBPK_210300 or LDBPK_362450 | -
Stachyose fructohydrolase | stachyose + H2O <-> beta-D-fructofuranose + manninotriose | intracellular | 3.2.1.26 | LDBPK_272290 | -
Raffinose fructohydrolase | H2O + raffinose <-> melibiose + beta-D-fructofuranose | intracellular | 3.2.1.26 | LDBPK_272290 | -
UDP-glucose 4-epimerase | UDP-D-glucose(2-) <-> UDP-alpha-D-galactose | intracellular | 5.1.3.2 | LDBPK_332430 | -
ATP:D-galactose 1-phosphotransferase | H(+) + alpha-D-galactose 1-phosphate(2-) + ADP <-> ATP + D-galactopyranose | intracellular | 2.7.1.6 | LDBPK_352790 | -

Genes: LDBPK_210700, LDBPK_362450, LDBPK_210300, LDBPK_180990, LDBPK_292620, LDBPK_272290, LDBPK_332430, LDBPK_352790